RNA degradation - Lactobacillus johnsonii DPC 6026
KEGG pathway ljh03018
Organism: Lactobacillus johnsonii DPC 6026 (Prokaryotes > Bacteria > Bacilli > Lactobacillus)
The steps and any description are KEGG's general ones. This genome's genes are matched to them by orthology.
Class: Genetic Information Processing > Folding, sorting and degradation

## Genes
LJP_0920: phosphopyruvate hydratase [K01689; EC 4.2.1.11]
LJP_0822: phosphopyruvate hydratase [K01689; EC 4.2.1.11]
LJP_1277c: enolase [K01689; EC 4.2.1.11]
LJP_1275c: ribonuclease R [K12573; EC 3.1.13.1]
LJP_0279: putative RNA helicase [K05592; EC 5.6.2.7]
LJP_0986c: ATP-dependent DNA helicase [K03654; EC 5.6.2.4]
LJP_1313c: hypothetical protein [K18682; EC 3.1.-.-]
LJP_1163: hypothetical protein [K12574; EC 3.1.-.-]
LJP_1149c: hypothetical protein [K12574; EC 3.1.-.-]
LJP_1550c: hypothetical protein [K12574; EC 3.1.-.-]
LJP_1085c: 6-phosphofructokinase [K00850; EC 2.7.1.11]
LJP_0750: chaperone protein DnaK [K04043]
LJP_0448: 60 kDa chaperonin GroEL [K04077; EC 5.6.1.7]
